Acetyl-CoA biosynthesis in Geodermatophilus tzadiensis

Class: Metabolic intermediate biosynthesis. Proteins placed by automatic annotation (unreviewed entries).

Sub-pathway: acetyl-CoA from acetate
Step 1 of 2: acetate kinase (EC 2.7.2.1). Genes: ackA (LY71_11394, A0A2T0TPL5)
  acetate + ATP = acetyl phosphate + ADP [RHEA:11352]
Step 2 of 2: phosphate acetyltransferase (EC 2.3.1.8). Genes: LY71_11393 (A0A2T0TPE9)
  acetyl-CoA + phosphate = acetyl phosphate + CoA [RHEA:19521]
